Oxidative phosphorylation in Kalmanozyma brasiliensis GHG001

Class: Energy metabolism. Proteins placed by automatic annotation (unreviewed entries).

Other members. Genes: PSEUBRA_SCAF3g03786 (V5EM94), PSEUBRA_SCAF21g03396 (V5EPX6), PSEUBRA_SCAF4g05117 (V5EUY9), PSEUBRA_SCAF1g00260 (V5F0H1)
